EMBL GEMs Corynebacterium testudinoris DSM 44614, a genome-scale metabolic model of Corynebacterium testudinoris DSM 44614: subsystems with one or two reactions
The model file names no subsystems; reactions are grouped by the subsystem or pathway that their identifiers have in BiGG, VMH, KEGG or MetaCyc, so a group may be only a fragment of its pathway.

Benzoate degradation
- Coenzyme A + 3-Oxoadipyl-CoA → Acetyl-CoA + Succinyl-CoA in the cytosol. 3-oxoadipyl-CoA thiolase (EC 2.3.1.174), encoded by WP_047253601.1 or WP_047254050.1.

Urea cycle and metabolism of amino groups
- 4-Aminobutanal + H2O + Nicotinamide adenine dinucleotide phosphate → 4-Aminobutanoate + 2 H+ + Nicotinamide adenine dinucleotide phosphate - reduced in the cytosol. 4-Aminobutyraldehyde:NAD+ oxidoreductase (EC 1.2.1.3), encoded by WP_047253926.1.

Aminosugars metabolism
- N-Acetyl-D-glucosamine 6-phosphate ⇌ N-Acetyl-D-glucosamine 1-phosphate in the cytosol. Phosphoacetylglucosamine mutase (EC 5.4.2.3), encoded by WP_047254164.1.

Pyruvate Met
- Acetyl phosphate + H2O → Acetate + H+ + Phosphate in the cytosol. Acylphosphatase (2) (EC 3.6.1.7), encoded by WP_047253376.1.

Thiamine metabolism
- 5-amino-1-(5-phospho-D-ribosyl)imidazole + 2 H+ → 4-Amino-5-hydroxymethyl-2-methylpyrimidine + Glycolaldehyde + Phosphate in the cytosol. 4 amino 5 hydroxymethyl 2 methylpyrimidine synthetase, encoded by WP_047253347.1.

Coenzymes and prosthetic groups
- 5-amino-1-(5-phospho-D-ribosyl)imidazole + H2O → 4-Amino-5-hydroxymethyl-2-methylpyrimidine + Glycolaldehyde + 0.5 O2 + Phosphate in the cytosol. 4 amino 5 hydroxymethyl 2 methylpyrimidine synthetase, encoded by WP_047253347.1.

IMP Biosynthesis
- 5-amino-1-(5-phospho-D-ribosyl)imidazole + CO2 ⇌ 5-amino-1-(5-phospho-D-ribosyl)imidazole-4-carboxylate + H+ in the cytosol. Phosphoribosylaminoimidazole carboxylase (EC 4.1.1.21), encoded by (WP_047252455.1 and WP_047252456.1) or (WP_047252455.1 and WP_047252495.1).

Ubiquinone Biosynthesis
- 2-Demethylmenaquinone 8 + S-Adenosyl-L-methionine + H+ → S-Adenosyl-L-homocysteine + Menaquinol 8 in the cytosol. S-adenosylmethione:2-demthylmenaquinone methyltransferase (menaquinone 8), encoded by WP_047252280.1.

Starch metabolism
- 199 H2O + Amylose (n=300 repeat units, alpha-1,4-glc) → 100 D-Glucose + 100 Maltose in the extracellular space. Amylose hydrolysis by alpha-1,4-amylase, encoded by WP_047252875.1.

beta-Alanine metabolism
- Beta-Alanine + Pyruvate ⇌ L-Alanine + Malonate semialdehyde in the cytosol. B alanine pyruvate aminotransferase (EC 2.6.1.18), no gene assigned.

Alternate Carbon and Nitrogen source, Amines and Polyamines Metabolism
- Betaine aldehyde + H2O + Nicotinamide adenine dinucleotide phosphate → Glycine betaine + 2 H+ + Nicotinamide adenine dinucleotide phosphate - reduced in the cytosol. Betaine-aldehyde dehydrogenase (EC 1.2.1.8), no gene assigned.

Aromatic Compound degradation
- Nicotinamide adenine dinucleotide + Benzyl alcohol ⇌ H+ + Nicotinamide adenine dinucleotide - reduced + Benzaldehyde in the cytosol. Benzyl alcohol dehydrogenase (EC 1.1.1.90), encoded by WP_047252462.1.
- H2O + Nicotinamide adenine dinucleotide + Benzaldehyde → 2 H+ + Nicotinamide adenine dinucleotide - reduced + Benzoate in the cytosol. Benzaldehyde dehydrogenase (EC 1.2.1.29), no gene assigned.

Other Amino Acid Metabolism
- Choline + Nicotinamide adenine dinucleotide → Betaine aldehyde + H+ + Nicotinamide adenine dinucleotide - reduced in the cytosol. Choline dehydrogenase (EC 1.1.1.1), encoded by WP_047252370.1.

Pyrimidine metabolism
- CTP + H+ + H2O → Ammonium + UTP in the cytosol. DCTP deaminase (EC 3.5.4.13), encoded by WP_047253949.1.

Secondary transporters
- 2-Dehydro-3-deoxy-D-gluconate [extracellular space] + H+ [extracellular space] ⇌ 2-Dehydro-3-deoxy-D-gluconate [cytosol] + H+ [cytosol]. 2-dehydro-3-deoxy-D-gluconate transport via proton symport, reversible, encoded by WP_083985567.1.

Purine metabolism
- ATP + Deoxyguanosine → ADP + DGMP + H+ in the cytosol. Deoxyguanosine kinase (EC 2.7.1.113, 2.7.1.145, 2.7.1.74), no gene assigned.
- ATP + IDP → ADP + ITP in the cytosol. Nucleoside diphosphate kinase  ATPIDP (EC 2.7.4.6), encoded by WP_047253588.1.

Folate biosynthesis
- Dihydroneopterin → Glycolaldehyde + 2 Amino 4 hydroxy 6 hydroxymethyl 7 8 dihydropteridine in the cytosol. Dihydroneopterin aldolase, no gene assigned.
- Chorismate + Ammonium → 4-amino-4-deoxychorismate + H2O in the cytosol. PABB (EC 2.6.1.85), encoded by WP_047252700.1.

UTP/CTP de novo Synthesis
- (S)-Dihydroorotate + Menaquinone 6 ⇌ Orotate + Menaquinol 6 in the cytosol. DHORD3 (EC 1.3.3.1), encoded by WP_083985473.1.

Riboflavin metabolism
- GTP + 3 H2O → Formate + 2 H+ + Diphosphate + 2 5 Diamino 6 hydroxy 4 5 phosphoribosylamino pyrimidine in the cytosol. GTP cyclohydrolase II, encoded by WP_047253144.1.
- H+ + H2O + 2 5 Diamino 6 hydroxy 4 5 phosphoribosylamino pyrimidine → 5-Amino-6-(5'-phosphoribosylamino)uracil + Ammonium in the cytosol. Diaminohydroxyphosphoribosylaminopyrimidine deaminase, encoded by WP_047253146.1.

Valine, leucine and isoleucine degradation
- H2O + 2-Methylprop-2-enoyl-CoA → (S)-3-Hydroxyisobutyryl-CoA in the cytosol. 3-hydroxyacyl-CoA dehydratase (3-hydroxyisobutyryl-CoA) (mitochondria) (EC 4.2.1.17), no gene assigned.

Fructose and mannose metabolism
- D-Fructose 1-phosphate ⇌ Dihydroxyacetone phosphate + D-Glyceraldehyde in the cytosol. D Fructose 1 phosphate D glyceraldehyde 3 phosphate lyase (EC 4.1.2.13), no gene assigned.
- GTP + H+ + D-Mannose 1-phosphate → GDP-D-mannose + Diphosphate in the cytosol. Mannose 1 phosphate guanylyltransferase (EC 2.7.7.13), encoded by WP_047252492.1.

Glycine, serine and threonine metabolism
- Glycine + H+ + Lipoylprotein → CO2 + S Aminomethyldihydrolipoylprotein in the cytosol. Glycine-cleavage complex (EC 1.4.4.2), encoded by WP_047253466.1.

One carbon pool by folate
- 5,6,7,8-Tetrahydrofolate + S Aminomethyldihydrolipoylprotein → 5,10-Methylenetetrahydrofolate + Ammonium + Dihydrolipolprotein in the cytosol. Glycine cleavage complex (EC 2.1.2.10), encoded by WP_047253467.1.

Glyoxylate and dicarboxylate metabolism
- Glycolate + O2 → Glyoxylate + Hydrogen peroxide in the cytosol. Glycolate oxidase (EC 1.1.3.15), encoded by WP_083985415.1.
- Glyoxylate + H2O + Nicotinamide adenine dinucleotide → 2 H+ + Nicotinamide adenine dinucleotide - reduced + Oxalate in the cytosol. Glyoxylate oxidase, encoded by WP_047252461.1 or WP_047253926.1.

Glyoxylate Metabolism
- ATP + (R)-Glycerate → 3-Phospho-D-glycerate + ADP + H+ in the cytosol. Glycerate kinase (EC 2.7.1.31), encoded by WP_047253641.1 or WP_047254338.1.
- ATP + Coenzyme A + Oxalate → AMP + Oxalyl-CoA + Diphosphate in the cytosol. OXACOAL (EC 6.2.1.8), no gene assigned.

Glycogen Metabolism
- 1124 H2O + Glycogen (n=1500 repeat units) (glc alpha 1,4/6 glc) → 750 D-Glucose + 375 Maltose in the extracellular space. Glycogen hydrolysis by samylases, encoded by WP_047252875.1.

Calvin cycle/Pentose phosphate pathway
- (R)-S-Lactoylglutathione ⇌ Reduced glutathione + Methylglyoxal in the cytosol. Glyoxalase I; Ni-dependent (EC 4.4.1.5), no gene assigned.

Glutathione metabolism
- 2 Reduced glutathione + Hydrogen peroxide → Oxidized glutathione + 2 H2O in the cytosol. Glutathione peridoxase (EC 1.11.1.9), encoded by WP_047253785.1.

Butanoate metabolism
- CO2 + H2O ⇌ H+ + Bicarbonate in the cytosol. HCO3 equilibration reaction (EC 4.2.1.1), encoded by WP_047253089.1 or WP_047253836.1 (can also be spontaneous).

Tyrosine metabolism
- 2-Hydroxyhepta-2-4-dienedioate ⇌ 2-Oxohept-3-ene-1,7-dioate in the cytosol. 2-hydroxyhepta-2,4-diene-1,7-dioate isomerase, encoded by WP_047252129.1 or WP_047252660.1.
- H2O + 2-Oxohept-3-ene-1,7-dioate → 2,4-Dihydroxyhept-2-enedioate in the cytosol. 2-oxo-hept-3-ene-1,7-dioate hydratase (EC 4.2.1.-), encoded by WP_047252133.1.

Putative Transporters
- 3-(3-hydroxy-phenyl)propionate [extracellular space] + H+ [extracellular space] ⇌ 3-(3-hydroxy-phenyl)propionate [cytosol] + H+ [cytosol]. 3-(3-hydroxyphenyl)propionate transport via proton symport, reversible, no gene assigned.

Glycine, serine, alanine, and threonine metabolism
- L-Homoserine + Nicotinamide adenine dinucleotide ⇌ L-Aspartate 4-semialdehyde + H+ + Nicotinamide adenine dinucleotide - reduced in the cytosol. HSDx (EC 1.1.1.3), encoded by WP_047252834.1.
- L-Allo-threonine → Acetaldehyde + Glycine in the cytosol. L-allo-Threonine Aldolase (EC 4.1.2.5), no gene assigned.

Channel-type facilitator
- Potassium [cytosol] + H+ [extracellular space] → H+ [cytosol] + Potassium [extracellular space]. Potassium transport out via proton antiport, encoded by WP_047253873.1 or WP_047253874.1 or WP_047253875.1.

Inositol phosphate metabolism
- D-Glucose 6-phosphate → 1D-myo-Inositol 1-phosphate in the cytosol. Myo Inositol 1 phosphate synthase (EC 5.5.1.4), encoded by WP_047254034.1.

1 2 Propanediol Catabolism
- Coenzyme A + Nicotinamide adenine dinucleotide + Propanal ⇌ H+ + Nicotinamide adenine dinucleotide - reduced + Propanoyl-CoA in the cytosol. Methylmalonate-semialdehyde dehydrogenase (propanol) (EC 1.2.1.87), encoded by WP_047254196.1.

Inositol Metabolism
- Coenzyme A + Malonate semialdehyde + Nicotinamide adenine dinucleotide → Acetyl-CoA + CO2 + Nicotinamide adenine dinucleotide - reduced in the cytosol. Methylmalonate-semialdehyde dehydrogenase (malonic semialdehyde) (EC 1.2.1.27), encoded by WP_047254196.1.

Propanoate metabolism
- Coenzyme A + Nicotinamide adenine dinucleotide + (S)-Methylmalonate semialdehyde → CO2 + Nicotinamide adenine dinucleotide - reduced + Propanoyl-CoA in the cytosol. (S)-Methylmalonate semialdehyde:NAD+ oxidoreductase (CoA-propanoylating) (EC 1.2.1.27), encoded by WP_047254196.1.

Sugar Metabolism
- Maltoheptaose → Maltooligosyltrehalose in the cytosol. MOTS, encoded by WP_047253407.1.
- H2O + Maltooligosyltrehalose → Maltopentaose + Trehalose in the cytosol. MOTH, encoded by WP_052844431.1.

Nicotinate and nicotinamide metabolism
- H+ + Nicotinate + 5-Phospho-alpha-D-ribose 1-diphosphate → Nicotinate D-ribonucleotide + Diphosphate in the cytosol. NAPRTase (EC 2.4.2.11), encoded by WP_047254414.1.

Other
- H+ + Ammonia ⇌ Ammonium in the cytosol. Ammomnium proton dissociation, spontaneous (no gene).

NAD Metabolism
- H2O + NMN → Phosphate + N Ribosylnicotinamide C11H15N2O5 in the cytosol. Nicotinamide ribonucleotide phosphohydrolase (EC 3.1.3.5), no gene assigned.

Biomass and maintenance functions
- ATP + H2O → ADP + H+ + Phosphate in the cytosol. Nucleoside-triphosphatase (ATP) (EC 3.6.4.9), encoded by WP_047252511.1 or WP_047253067.1 or WP_047253930.1.
- ATP + H2O → ADP + H+ + Phosphate in the cytosol. ATP maintenance requirement (EC 3.6.1.15, 3.6.1.3, 3.6.1.5), spontaneous (no gene).

Nitrite metabolism
- Nitrate + Reduced thioredoxin → H2O + Nitrite + Oxidized thioredoxin in the cytosol. NTRARz, encoded by WP_047253239.1.

Aromatic Acid Breakdown
- Phenylacetic acid [extracellular space] ⇌ Phenylacetic acid [periplasm]. Phenylacetic acid transport via outer membrane porin, encoded by WP_047253694.1.

Gluconeogenesis
- H+ + Pyruvate + Lipoamide → CO2 + S-Acetyldihydrolipoamide in the cytosol. Pyruvate dehydrogenase (lipoamide) (EC 1.2.4.1), encoded by WP_047252220.1.
- Coenzyme A + S-Acetyldihydrolipoamide ⇌ Acetyl-CoA + Dihydrolipoamide in the cytosol. Pyruvate dehydrogenase (dihydrolipoamide) reversible (EC 2.3.1.12), no gene assigned.

Respiration
- ATP + Diphosphate → ADP + Inorganic triphosphate in the cytosol. Polyphosphate kinase, encoded by WP_047254292.1.
- ATP + Phosphate → ADP + Diphosphate in the cytosol. Polyphosphate kinase, encoded by WP_047254292.1.

CoA Biosynthesis
- D-4'-Phosphopantothenate + ATP + L-Cysteine → N-((R)-4-Phosphopantothenoyl)-L-cysteine + AMP + H+ + Diphosphate in the cytosol. 4'-Phosphopantothenate:L-cysteine ligase (EC 6.3.2.5), encoded by WP_047253154.1.

Raffinose Metabolism
- H2O + Raffinose → D-Fructose + Melibiose in the cytosol. Raffinose hydrolyzing enzyme (EC 3.2.1.26), encoded by WP_047252788.1 or WP_047253831.1.

Alternate Carbon source
- H2O + Raffinose → D-Fructose + Melibiose in the periplasm. Raffinose hydrolase (EC 3.2.1.26), encoded by WP_047252788.1.

Amino acids and related molecules
- H2O + S-Ribosyl-L-homocysteine → L-Homocysteine + D-Ribose in the cytosol. 5 deoxyribos 5 ylhomocysteinase (EC 4.4.1.21), no gene assigned.

Nucleotides
- ATP + H+ + Sulfate → Adenosine 5'-phosphosulfate + Diphosphate in the cytosol. Sulfate adenylyltransferase (EC 2.7.7.4), encoded by WP_047253937.1 and WP_047253938.1.

Cofactor Metabolism
- Isochorismate + Succinic semialdehyde → 2-Succinyl-6-hydroxy-2,4-cyclohexadiene-1-carboxylate + Pyruvate in the cytosol. SHCHCS, encoded by WP_047254148.1.
- Fe2+ + Sirohydrochlorin 2 → 2 H+ + Siroheme in the cytosol. SHCHF2, encoded by WP_083985714.1.

Glycogen and sucrose metabolism
- H2O + Sucrose 6-phosphate → Phosphate + Sucrose in the cytosol. Sucrose-phosphate phosphatase (EC 3.1.3.24), no gene assigned.

Oxidoreduction of electron transfer metabolites
- H+ + Nicotinamide adenine dinucleotide phosphate - reduced + Succinyl-CoA ⇌ Coenzyme A + Nicotinamide adenine dinucleotide phosphate + Succinic semialdehyde in the cytosol. Succinyl-coA reductase (NADPH) (EC 1.2.1.76), encoded by WP_047252505.1.

Energy Metabolism
- Flavin adenine dinucleotide reduced + Ubiquinone → Flavin adenine dinucleotide oxidized + Ubiquinol in the cytosol. Succinate dehydrogenase cytochrome b, encoded by WP_047252733.1.

Phosphate and sulfur
- 4 H+ + 3 Nicotinamide adenine dinucleotide phosphate - reduced + Sulfite → 3 H2O + Hydrogen sulfide + 3 Nicotinamide adenine dinucleotide phosphate in the cytosol. Sulfite reductase  NADPH2 (EC 1.8.1.2), no gene assigned.

Lipopolysaccharide biosynthesis
- DTDP-L-rhamnose + Nicotinamide adenine dinucleotide phosphate ⇌ DTDP-4-dehydro-6-deoxy-L-mannose + H+ + Nicotinamide adenine dinucleotide phosphate - reduced in the cytosol. DTDP-4-dehydrorhamnose reductase (EC 1.1.1.133), encoded by WP_047252214.1.

Cofactor and Prosthetic Group Metabolism
- Hydrogen peroxide + Reduced thioredoxin → 2 H2O + Oxidized thioredoxin in the cytosol. Hydrogen peroxide reductase (thioredoxin) (EC 1.11.1.16), encoded by WP_047253785.1 or (WP_047254093.1 and WP_047254411.1).

Tryptophan metabolism
- 2-Oxoglutarate + L-Tryptophan ⇌ L-Glutamate + Indolepyruvate in the cytosol. Tryptophan transaminase (EC 2.6.1.27), encoded by WP_047253550.1.